EMBL GEMs Gordonia araii NBRC 100433: Glycerophospholipid metabolism
Organism: Gordonia araii NBRC 100433
72 reactions and 17 genes.
The model file names no subsystems; reactions are grouped by the subsystem or pathway that their identifiers have in BiGG, VMH, KEGG or MetaCyc, so a group may be only a fragment of its pathway.

1. Acyl-(acyl carrier protein):phosphate acyltransferase (C12:0) (ACPPAT120)
   Dodecanoyl-ACP (n-C12:0ACP) + H+ + Phosphate → Acyl carrier protein + Dodecanoly-phosphate (n-C12:0)  (cytosol)

2. Acylphosphatase (C12:0) (APH120)
   Dodecanoly-phosphate (n-C12:0) + H2O → Dodecanoate (n-C12:0) + 2 H+ + Phosphate  (cytosol)
   Genes: WP_007323051.1

3. 2-acyl-glycerophospho-ethanolamine acyltransferase (n-C12:0) (2AGPEAT120)
   2-Acyl-sn-glycero-3-phosphoethanolamine (n-C12:0) + ATP + Dodecanoate (n-C12:0) → AMP + Phosphatidylethanolamine (didodecanoyl, n-C12:0) + Diphosphate  (cytosol)
   Genes: WP_007322285.1

4. 2-acyl-glycerophospho-glycerol acyltransferase (n-C12:0) (2AGPGAT120)
   2-Acyl-sn-glycero-3-phosphoglycerol (n-C12:0) + ATP + Dodecanoate (n-C12:0) → AMP + Phosphatidylglycerol (didodecanoyl, n-C12:0) + Diphosphate  (cytosol)
   Genes: WP_007322285.1

5. Acyl-(acyl carrier protein):phosphate acyltransferase (C14:1) (ACPPAT141)
   H+ + Phosphate + Cis-tetradec-7-enoyl-[acyl-carrier protein] (n-C14:1) → Acyl carrier protein + Tetradecanoyl-phosphate (n-C14:1)  (cytosol)

6. Acylphosphatase (C14:1) (APH141)
   H2O + Tetradecanoyl-phosphate (n-C14:1) → 2 H+ + Phosphate + Tetradecenoate (n-C14:1)  (cytosol)
   Genes: WP_007323051.1

7. 2-acyl-glycerophospho-ethanolamine acyltransferase (n-C14:1) (2AGPEAT141)
   2-Acyl-sn-glycero-3-phosphoethanolamine (n-C14:1) + ATP + Tetradecenoate (n-C14:1) → AMP + Phosphatidylethanolamine (ditetradec-7-enoyl, n-C14:1) + Diphosphate  (cytosol)
   Genes: WP_007322285.1

8. 2-acyl-glycerophospho-glycerol acyltransferase (n-C14:1) (2AGPGAT141)
   2-Acyl-sn-glycero-3-phosphoglycerol (n-C14:1) + ATP + Tetradecenoate (n-C14:1) → AMP + Phosphatidylglycerol (ditetradec-7-enoyl, n-C14:1) + Diphosphate  (cytosol)
   Genes: WP_007322285.1

9. Acyl-(acyl carrier protein):phosphate acyltransferase (C18:1) (ACPPAT181)
   H+ + Cis-octadec-11-enoyl-[acyl-carrier protein] (n-C18:1) + Phosphate → Acyl carrier protein + Octadecanoyl-phosphate (n-C18:1)  (cytosol)

10. Acylphosphatase (C18:1) (APH181)
   H2O + Octadecanoyl-phosphate (n-C18:1) → 2 H+ + Octadecenoate (n-C18:1) + Phosphate  (cytosol)
   Genes: WP_007323051.1

11. 2-acyl-glycerophospho-ethanolamine acyltransferase (n-C18:1) (2AGPEAT181)
   2-Acyl-sn-glycero-3-phosphoethanolamine (n-C18:1) + ATP + Octadecenoate (n-C18:1) → AMP + Phosphatidylethanolamine (dioctadec-11-enoyl, n-C18:1) + Diphosphate  (cytosol)
   Genes: WP_007322285.1

12. 2-acyl-glycerophospho-glycerol acyltransferase (n-C18:1) (2AGPGAT181)
   2-Acyl-sn-glycero-3-phosphoglycerol (n-C18:1) + ATP + Octadecenoate (n-C18:1) → AMP + Phosphatidylglycerol (dioctadec-11-enoyl, n-C18:1) + Diphosphate  (cytosol)
   Genes: WP_007322285.1

13. Lysophospholipase L2 (2-acylglycerophosphotidate, n-C12:0) (LPLIPAL2A120), EC 3.1.1.5
   2-dodecanoyl-sn-glycerol 3-phosphate + H2O → Dodecanoate (n-C12:0) + Glycerol 3-phosphate + 2 H+  (cytosol)

14. Glycerol-3-phosphate acyltransferase (C12:0) (G3PAT120), EC 2.3.1.15
   Dodecanoyl-ACP (n-C12:0ACP) + Glycerol 3-phosphate → 1-dodecanoyl-sn-glycerol 3-phosphate + Acyl carrier protein  (cytosol)

15. 1-tetradecanoyl-sn-glycerol 3-phosphate O-acyltransferase (n-C12:0) (AGPAT120), EC 2.3.1.51
   1-dodecanoyl-sn-glycerol 3-phosphate + Dodecanoyl-ACP (n-C12:0ACP) → Acyl carrier protein + 1,2-didodecanoyl-sn-glycerol 3-phosphate  (cytosol)
   Genes: WP_007322756.1

16. Glycerol-3-phosphate acyltransferase (C14:0) (G3PAT140), EC 2.3.1.15
   Glycerol 3-phosphate + Myristoyl-ACP (n-C14:0ACP) → 1-tetradecanoyl-sn-glycerol 3-phosphate + Acyl carrier protein  (cytosol)

17. 1-tetradecanoyl-sn-glycerol 3-phosphate O-acyltransferase (n-C14:0) (AGPAT140), EC 2.3.1.51
   1-tetradecanoyl-sn-glycerol 3-phosphate + Myristoyl-ACP (n-C14:0ACP) → Acyl carrier protein + 1,2-ditetradecanoyl-sn-glycerol 3-phosphate  (cytosol)
   Genes: WP_007322756.1

18. Glycerol-3-phosphate acyltransferase (C14:1) (G3PAT141), EC 2.3.1.15
   Glycerol 3-phosphate + Cis-tetradec-7-enoyl-[acyl-carrier protein] (n-C14:1) → 1-tetradec-7-enoyl-sn-glycerol 3-phosphate + Acyl carrier protein  (cytosol)

19. 1-tetradec-7-enoyl-sn-glycerol 3-phosphate O-acyltransferase (n-C14:1) (AGPAT141), EC 2.3.1.51
   1-tetradec-7-enoyl-sn-glycerol 3-phosphate + Cis-tetradec-7-enoyl-[acyl-carrier protein] (n-C14:1) → Acyl carrier protein + 1,2-ditetradec-7-enoyl-sn-glycerol 3-phosphate  (cytosol)
   Genes: WP_007322756.1

20. Glycerol-3-phosphate acyltransferase (C16:0) (G3PAT160), EC 2.3.1.15
   Glycerol 3-phosphate + Palmitoyl-ACP (n-C16:0ACP) → 1-hexadecanoyl-sn-glycerol 3-phosphate + Acyl carrier protein  (cytosol)

21. 1-hexadecanoyl-sn-glycerol 3-phosphate O-acyltransferase (n-C16:0) (AGPAT160), EC 2.3.1.51
   1-hexadecanoyl-sn-glycerol 3-phosphate + Palmitoyl-ACP (n-C16:0ACP) → Acyl carrier protein + 1,2-dihexadecanoyl-sn-glycerol 3-phosphate  (cytosol)
   Genes: WP_007321745.1 or WP_007322756.1 or WP_007323925.1

22. CDP-diacylglycerol synthetase (n-C16:0) (DASYN160), EC 2.7.7.41
   CTP + H+ + 1,2-dihexadecanoyl-sn-glycerol 3-phosphate → CDP-1,2-dihexadecanoylglycerol + Diphosphate  (cytosol)
   Genes: WP_007322976.1 or WP_007323015.1

23. CDPPT160
   CDP-1,2-dihexadecanoylglycerol + Myo-Inositol → CMP + H+ + Phosphatidyl 1D myo inositol  (cytosol)
   Genes: WP_007323176.1

24. Phosphatidylserine syntase (n-C16:0) (PSSA160), EC 2.7.8.8
   CDP-1,2-dihexadecanoylglycerol + L-Serine → CMP + H+ + Phosphatidylserine (dihexadecanoyl, n-C16:0)  (cytosol)
   Genes: WP_083834744.1

25. Phosphatidylserine decarboxylase (n-C16:0) (PSD160), EC 4.1.1.65
   H+ + Phosphatidylserine (dihexadecanoyl, n-C16:0) → CO2 + Phosphatidylethanolamine (dihexadecanoyl, n-C16:0)  (cytosol)

26. Phosphatidate phosphatase (n-C16:0) (PAPA160), EC 3.1.3.4
   H2O + 1,2-dihexadecanoyl-sn-glycerol 3-phosphate → 1,2-Diacyl-sn-glycerol (dihexadecanoyl, n-C16:0) + Phosphate  (cytosol)
   Genes: WP_007320858.1

27. Diacylglycerol kinase (n-C16:0) (DAGK160), EC 2.7.1.107
   1,2-Diacyl-sn-glycerol (dihexadecanoyl, n-C16:0) + ATP → ADP + H+ + 1,2-dihexadecanoyl-sn-glycerol 3-phosphate  (cytosol)
   Genes: WP_007321749.1 or WP_040523753.1

28. Glycerol-3-phosphate acyltransferase (C16:1) (G3PAT161), EC 2.3.1.15
   Glycerol 3-phosphate + Cis-hexadec-9-enoyl-[acyl-carrier protein] (n-C16:1) → 1-hexadec-9-enoyl-sn-glycerol 3-phosphate + Acyl carrier protein  (cytosol)

29. 1-hexadec-7-enoyl-sn-glycerol 3-phosphate O-acyltransferase (n-C16:1) (AGPAT161), EC 2.3.1.51
   1-hexadec-9-enoyl-sn-glycerol 3-phosphate + Cis-hexadec-9-enoyl-[acyl-carrier protein] (n-C16:1) → Acyl carrier protein + 1,2-dihexadec-9-enoyl-sn-glycerol 3-phosphate  (cytosol)
   Genes: WP_007321745.1 or WP_007322756.1

30. Glycerol-3-phosphate acyltransferase (C18:0) (G3PAT180), EC 2.3.1.15
   Glycerol 3-phosphate + Octadecanoyl-ACP (n-C18:0ACP) → 1-octadecanoyl-sn-glycerol 3-phosphate + Acyl carrier protein  (cytosol)

31. 1-octadecanoyl-sn-glycerol 3-phosphate O-acyltransferase (n-C18:0) (AGPAT180), EC 2.3.1.51
   1-octadecanoyl-sn-glycerol 3-phosphate + Octadecanoyl-ACP (n-C18:0ACP) → Acyl carrier protein + 1,2-dioctadecanoyl-sn-glycerol 3-phosphate  (cytosol)
   Genes: WP_007321745.1 or WP_007322756.1

32. CDP-diacylglycerol synthetase (n-C18:0) (DASYN180), EC 2.7.7.41
   CTP + H+ + 1,2-dioctadecanoyl-sn-glycerol 3-phosphate → CDP-1,2-dioctadecanoylglycerol + Diphosphate  (cytosol)
   Genes: WP_007322976.1

33. Phosphatidylserine syntase (n-C18:0) (PSSA180), EC 2.7.8.8
   CDP-1,2-dioctadecanoylglycerol + L-Serine → CMP + H+ + Phosphatidylserine (dioctadecanoyl, n-C18:0)  (cytosol)
   Genes: WP_083834744.1

34. Phosphatidylserine decarboxylase (n-C18:0) (PSD180), EC 4.1.1.65
   H+ + Phosphatidylserine (dioctadecanoyl, n-C18:0) → CO2 + Phosphatidylethanolamine (dioctadecanoyl, n-C18:0)  (cytosol)

35. Phosphatidate phosphatase (n-C18:0) (PAPA180)
   H2O + 1,2-dioctadecanoyl-sn-glycerol 3-phosphate → 1,2-Diacyl-sn-glycerol (dioctadecanoyl, n-C18:0) + Phosphate  (cytosol)

36. Diacylglycerol kinase (n-C18:0) (DAGK180)
   1,2-Diacyl-sn-glycerol (dioctadecanoyl, n-C18:0) + ATP → ADP + H+ + 1,2-dioctadecanoyl-sn-glycerol 3-phosphate  (cytosol)
   Genes: WP_040523753.1

37. Glycerol-3-phosphate acyltransferase (C18:1) (G3PAT181), EC 2.3.1.15
   Glycerol 3-phosphate + Cis-octadec-11-enoyl-[acyl-carrier protein] (n-C18:1) → 1-octadec-11-enoyl-sn-glycerol 3-phosphate + Acyl carrier protein  (cytosol)

38. 1-octadec-7-enoyl-sn-glycerol 3-phosphate O-acyltransferase (n-C18:1) (AGPAT181), EC 2.3.1.51
   1-octadec-11-enoyl-sn-glycerol 3-phosphate + Cis-octadec-11-enoyl-[acyl-carrier protein] (n-C18:1) → Acyl carrier protein + 1,2-dioctadec-11-enoyl-sn-glycerol 3-phosphate  (cytosol)
   Genes: WP_007321745.1 or WP_007322756.1

39. Glycerol-3-phosphate dehydrogenase (NAD) (G3PD1), EC 1.1.1.94
   Glycerol 3-phosphate + NAD+ ⇌ Dihydroxyacetone phosphate + H+ + NADH  (cytosol)
   Genes: WP_007321043.1 or WP_007322801.1 or WP_007323533.1

40. Lysophospholipase L2 (2-acylglycerophosphotidate, n-C14:0) (LPLIPAL2A140), EC 3.1.1.5
   2-tetradecanoyl-sn-glycerol 3-phosphate + H2O → Glycerol 3-phosphate + 2 H+ + Tetradecanoate (n-C14:0)  (cytosol)

41. 2-acyl-glycerophospho-ethanolamine acyltransferase (n-C14:0) (2AGPEAT140)
   2-Acyl-sn-glycero-3-phosphoethanolamine (n-C14:0) + ATP + Tetradecanoate (n-C14:0) → AMP + Phosphatidylethanolamine (ditetradecanoyl, n-C14:0) + Diphosphate  (cytosol)
   Genes: WP_007322285.1

42. 2-acyl-glycerophospho-glycerol acyltransferase (n-C14:0) (2AGPGAT140)
   2-Acyl-sn-glycero-3-phosphoglycerol (n-C14:0) + ATP + Tetradecanoate (n-C14:0) → AMP + Phosphatidylglycerol (ditetradecanoyl, n-C14:0) + Diphosphate  (cytosol)
   Genes: WP_007322285.1

43. Lysophospholipase L2 (2-acylglycerophosphotidate, n-C14:1) (LPLIPAL2A141), EC 3.1.1.5
   2-tetradec-7-enoyl-sn-glycerol 3-phosphate + H2O → Glycerol 3-phosphate + 2 H+ + Tetradecenoate (n-C14:1)  (cytosol)

44. Lysophospholipase L2 (2-acylglycerophosphotidate, n-C16:1) (LPLIPAL2A161)
   2-hexadec-9-enoyl-sn-glycerol 3-phosphate + H2O → Glycerol 3-phosphate + 2 H+ + Hexadecenoate (n-C16:1)  (cytosol)

45. 2-acyl-glycerophospho-ethanolamine acyltransferase (n-C16:1) (2AGPEAT161)
   2-Acyl-sn-glycero-3-phosphoethanolamine (n-C16:1) + ATP + Hexadecenoate (n-C16:1) → AMP + Phosphatidylethanolamine (dihexadec-9enoyl, n-C16:1) + Diphosphate  (cytosol)
   Genes: WP_007322285.1

46. 2-acyl-glycerophospho-glycerol acyltransferase (n-C16:1) (2AGPGAT161)
   2-Acyl-sn-glycero-3-phosphoglycerol (n-C16:1) + ATP + Hexadecenoate (n-C16:1) → AMP + Phosphatidylglycerol (dihexadec-9-enoyl, n-C16:1) + Diphosphate  (cytosol)
   Genes: WP_007322285.1

47. Lysophospholipase L2 (2-acylglycerophosphotidate, n-C18:1) (LPLIPAL2A181)
   2-octadec-11-enoyl-sn-glycerol 3-phosphate + H2O → Glycerol 3-phosphate + 2 H+ + Octadecenoate (n-C18:1)  (cytosol)

48. Lysophospholipase L2 (2-acylglycerophosphoethanolamine, n-C16:0) (LPLIPAL2E160), EC 3.1.1.5
   2-Acyl-sn-glycero-3-phosphoethanolamine (n-C16:0) + H2O → Sn-Glycero-3-phosphoethanolamine + H+ + Hexadecanoate (n-C16:0)  (cytosol)
   Genes: WP_083834727.1

49. Glycerophosphodiester phosphodiesterase (Glycerophosphoethanolamine) (GPDDA2), EC 3.1.4.46
   Sn-Glycero-3-phosphoethanolamine + H2O → Ethanolamine + Glycerol 3-phosphate + H+  (cytosol)
   Genes: WP_040522318.1

50. 2-acyl-glycerophospho-ethanolamine acyltransferase (n-C16:0) (2AGPEAT160), EC 2.3.1.40
   2-Acyl-sn-glycero-3-phosphoethanolamine (n-C16:0) + ATP + Hexadecanoate (n-C16:0) → AMP + Phosphatidylethanolamine (dihexadecanoyl, n-C16:0) + Diphosphate  (cytosol)
   Genes: WP_007322285.1

51. 2-acyl-glycerophospho-glycerol acyltransferase (n-C16:0) (2AGPGAT160)
   2-Acyl-sn-glycero-3-phosphoglycerol (n-C16:0) + ATP + Hexadecanoate (n-C16:0) → AMP + Phosphatidylglycerol (dihexadecanoyl, n-C16:0) + Diphosphate  (cytosol)
   Genes: WP_007322285.1

52. Lysophospholipase L2 (2-acylglycerophosphoethanolamine, n-C18:0) (LPLIPAL2E180), EC 3.1.1.5
   2-Acyl-sn-glycero-3-phosphoethanolamine (n-C18:0) + H2O → Sn-Glycero-3-phosphoethanolamine + H+ + Octadecanoate (n-C18:0)  (cytosol)
   Genes: WP_083834727.1

53. 2-acyl-glycerophospho-glycerol acyltransferase (n-C18:0) (2AGPGAT180)
   2-Acyl-sn-glycero-3-phosphoglycerol (n-C18:0) + ATP + Octadecanoate (n-C18:0) → AMP + Phosphatidylglycerol (dioctadecanoyl, n-C18:0) + Diphosphate  (cytosol)
   Genes: WP_007322285.1

54. Phospholipase A1 (phosphatidate, n-C12:0) (periplasm) (PLIPA1A120pp), EC 3.1.1.32
   H2O + 1,2-didodecanoyl-sn-glycerol 3-phosphate → 2-dodecanoyl-sn-glycerol 3-phosphate + Dodecanoate (n-C12:0)  (periplasm)

55. Phospholipase A1 (phosphatidate, n-C14:0) (periplasm) (PLIPA1A140pp), EC 3.1.1.32
   H2O + 1,2-ditetradecanoyl-sn-glycerol 3-phosphate → 2-tetradecanoyl-sn-glycerol 3-phosphate + Tetradecanoate (n-C14:0)  (periplasm)

56. Phospholipase A1 (phosphatidate, n-C14:1) (periplasm) (PLIPA1A141pp), EC 3.1.1.32
   H2O + 1,2-ditetradec-7-enoyl-sn-glycerol 3-phosphate → 2-tetradec-7-enoyl-sn-glycerol 3-phosphate + Tetradecenoate (n-C14:1)  (periplasm)

57. Phospholipase A1 (phosphatidate, n-C16:1) (periplasm) (PLIPA1A161pp)
   H2O + 1,2-dihexadec-9-enoyl-sn-glycerol 3-phosphate → 2-hexadec-9-enoyl-sn-glycerol 3-phosphate + Hexadecenoate (n-C16:1)  (periplasm)

58. Phospholipase A1 (phosphatidate, n-C18:1) (periplasm) (PLIPA1A181pp)
   H2O + 1,2-dioctadec-11-enoyl-sn-glycerol 3-phosphate → 2-octadec-11-enoyl-sn-glycerol 3-phosphate + Octadecenoate (n-C18:1)  (periplasm)

59. Phospholipase A1 (phosphatidylethanolamine, n-C12:0) (periplasm) (PLIPA1E120pp)
   H2O + Phosphatidylethanolamine (didodecanoyl, n-C12:0) → 2-Acyl-sn-glycero-3-phosphoethanolamine (n-C12:0) + Dodecanoate (n-C12:0) + H+  (periplasm)

60. Phospholipase A1 (phosphatidylethanolamine, n-C14:0) (periplasm) (PLIPA1E140pp)
   H2O + Phosphatidylethanolamine (ditetradecanoyl, n-C14:0) → 2-Acyl-sn-glycero-3-phosphoethanolamine (n-C14:0) + H+ + Tetradecanoate (n-C14:0)  (periplasm)

61. Phospholipase A1 (phosphatidylethanolamine, n-C14:1) (periplasm) (PLIPA1E141pp)
   H2O + Phosphatidylethanolamine (ditetradec-7-enoyl, n-C14:1) → 2-Acyl-sn-glycero-3-phosphoethanolamine (n-C14:1) + H+ + Tetradecenoate (n-C14:1)  (periplasm)

62. Phospholipase A1 (phosphatidylethanolamine, n-C16:0) (periplasm) (PLIPA1E160pp), EC 3.1.1.32
   H2O + Phosphatidylethanolamine (dihexadecanoyl, n-C16:0) → 2-Acyl-sn-glycero-3-phosphoethanolamine (n-C16:0) + H+ + Hexadecanoate (n-C16:0)  (periplasm)

63. Phospholipase A1 (phosphatidylethanolamine, n-C16:1) (periplasm) (PLIPA1E161pp)
   H2O + Phosphatidylethanolamine (dihexadec-9enoyl, n-C16:1) → 2-Acyl-sn-glycero-3-phosphoethanolamine (n-C16:1) + H+ + Hexadecenoate (n-C16:1)  (periplasm)

64. Phospholipase A1 (phosphatidylethanolamine, n-C18:0) (periplasm) (PLIPA1E180pp), EC 3.1.1.32
   H2O + Phosphatidylethanolamine (dioctadecanoyl, n-C18:0) → 2-Acyl-sn-glycero-3-phosphoethanolamine (n-C18:0) + H+ + Octadecanoate (n-C18:0)  (periplasm)

65. Phospholipase A1 (phosphatidylethanolamine, n-C18:1) (periplasm) (PLIPA1E181pp)
   H2O + Phosphatidylethanolamine (dioctadec-11-enoyl, n-C18:1) → 2-Acyl-sn-glycero-3-phosphoethanolamine (n-C18:1) + H+ + Octadecenoate (n-C18:1)  (periplasm)

66. Phospholipase A1 (phosphatidylglycerol, n-C12:0) (periplasm) (PLIPA1G120pp)
   H2O + Phosphatidylglycerol (didodecanoyl, n-C12:0) → 2-Acyl-sn-glycero-3-phosphoglycerol (n-C12:0) + Dodecanoate (n-C12:0) + H+  (periplasm)

67. Phospholipase A1 (phosphatidylglycerol, n-C14:0) (periplasm) (PLIPA1G140pp)
   H2O + Phosphatidylglycerol (ditetradecanoyl, n-C14:0) → 2-Acyl-sn-glycero-3-phosphoglycerol (n-C14:0) + H+ + Tetradecanoate (n-C14:0)  (periplasm)

68. Phospholipase A1 (phosphatidylglycerol, n-C14:1) (periplasm) (PLIPA1G141pp)
   H2O + Phosphatidylglycerol (ditetradec-7-enoyl, n-C14:1) → 2-Acyl-sn-glycero-3-phosphoglycerol (n-C14:1) + H+ + Tetradecenoate (n-C14:1)  (periplasm)

69. Phospholipase A1 (phosphatidylglycerol, n-C16:0) (periplasm) (PLIPA1G160pp)
   H2O + Phosphatidylglycerol (dihexadecanoyl, n-C16:0) → 2-Acyl-sn-glycero-3-phosphoglycerol (n-C16:0) + H+ + Hexadecanoate (n-C16:0)  (periplasm)

70. Phospholipase A1 (phosphatidylglycerol, n-C16:1) (periplasm) (PLIPA1G161pp)
   H2O + Phosphatidylglycerol (dihexadec-9-enoyl, n-C16:1) → 2-Acyl-sn-glycero-3-phosphoglycerol (n-C16:1) + H+ + Hexadecenoate (n-C16:1)  (periplasm)

71. Phospholipase A1 (phosphatidylglycerol, n-C18:0) (periplasm) (PLIPA1G180pp)
   H2O + Phosphatidylglycerol (dioctadecanoyl, n-C18:0) → 2-Acyl-sn-glycero-3-phosphoglycerol (n-C18:0) + H+ + Octadecanoate (n-C18:0)  (periplasm)

72. Phospholipase A1 (phosphatidylglycerol, n-C18:1) (periplasm) (PLIPA1G181pp)
   H2O + Phosphatidylglycerol (dioctadec-11-enoyl, n-C18:1) → 2-Acyl-sn-glycero-3-phosphoglycerol (n-C18:1) + H+ + Octadecenoate (n-C18:1)  (periplasm)

Genes: WP_007322285.1, WP_007322756.1, WP_007321745.1, WP_007323925.1, WP_007323051.1, WP_007323176.1, WP_007321749.1, WP_040523753.1, WP_007322976.1, WP_007323015.1, WP_007321043.1, WP_007322801.1, WP_007323533.1, WP_040522318.1, WP_083834727.1, WP_007320858.1, WP_083834744.1